Organism: Aspergillus campestris IBT 28561. Proteins placed by automatic annotation (unreviewed entries).

Sub-pathway: acetoacetate and fumarate from L-phenylalanine
Step 6 of 6: fumarylacetoacetase (EC 3.7.1.2). Genes: P168DRAFT_291349 (A0A2I1D027)
  4-fumarylacetoacetate + H2O = acetoacetate + fumarate + H(+) [RHEA:10244]

Not placed at a step:
Other members. Genes: P168DRAFT_239868 (A0A2I1CYE1), P168DRAFT_311668 (A0A2I1D008), P168DRAFT_255398 (A0A2I1D017), P168DRAFT_228975 (A0A2I1DGT2)

Pathway: L-phenylalanine degradation (amino-acid degradation) in Aspergillus campestris IBT 28561.
